A KEGG organism pathway
Organism: Slackia heliotrinireducens (Prokaryotes > Bacteria > Actinomycetota > Slackia)
Genes are placed on KEGG's reference pathway by orthology. The organism may not use every step.

## Reactions
* Acrylamide => Acrylic acid. Acrylic acid + Ammonia <=> Acrylamide + H2O (R05551, EC 3.5.1.4). Catalysed by amidase: Shel_23480.
* 2-Phenylacetamide => Phenylacetic acid. 2-Phenylacetamide + H2O <=> Phenylacetic acid + Ammonia (R02540, EC 3.5.1.4). Catalysed by amidase: Shel_23480.

The pathway described above: Styrene degradation - Slackia heliotrinireducens
KEGG pathway shi00643
Class: Metabolism > Xenobiotics biodegradation and metabolism
